IMP biosynthesis via de novo pathway in Flavobacterium bizetiae

Class: Purine metabolism. Proteins placed by automatic annotation (unreviewed entries).

Sub-pathway: IMP from 5-formamido-1-(5-phospho-D-ribosyl)imidazole-4-carboxamide
Step 1 of 1: IMP cyclohydrolase (EC 3.5.4.10); phosphoribosylaminoimidazolecarboxamide formyltransferase (EC 2.1.2.3). Genes: purH (FLA105534_02260, A0A6J4GHB6)
  IMP + H2O = 5-formamido-1-(5-phospho-D-ribosyl)imidazole-4-carboxamide [RHEA:18445]
  (6R)-10-formyltetrahydrofolate + 5-amino-1-(5-phospho-beta-D-ribosyl)imidazole-4-carboxamide = 5-formamido-1-(5-phospho-D-ribosyl)imidazole-4-carboxamide + (6S)-5,6,7,8-tetrahydrofolate [RHEA:22192]

Sub-pathway: N(1)-(5-phospho-D-ribosyl)glycinamide from 5-phospho-alpha-D-ribose 1-diphosphate
Step 2 of 2: phosphoribosylamine--glycine ligase (EC 6.3.4.13). Genes: purD (FLA105534_02749, A0A6J4GNM2)
  5-phospho-beta-D-ribosylamine + glycine + ATP = N(1)-(5-phospho-beta-D-ribosyl)glycinamide + ADP + phosphate + H(+) [RHEA:17453]

Sub-pathway: N(2)-formyl-N(1)-(5-phospho-D-ribosyl)glycinamide from N(1)-(5-phospho-D-ribosyl)glycinamide (10-formyl THF route)
Step 1 of 1: phosphoribosylglycinamide formyltransferase 1 (EC 2.1.2.2). Genes: purN (FLA105534_00096, A0A6J4G697)
  N(1)-(5-phospho-beta-D-ribosyl)glycinamide + (6R)-10-formyltetrahydrofolate = N(2)-formyl-N(1)-(5-phospho-beta-D-ribosyl)glycinamide + (6S)-5,6,7,8-tetrahydrofolate + H(+) [RHEA:15053]

Sub-pathway: N(2)-formyl-N(1)-(5-phospho-D-ribosyl)glycinamide from N(1)-(5-phospho-D-ribosyl)glycinamide (formate route)
Step 1 of 1: phosphoribosylglycinamide formyltransferase 2 (EC 6.3.1.21). Genes: purT (FLA105534_01096, A0A6J4GAU5)
  N(1)-(5-phospho-beta-D-ribosyl)glycinamide + formate + ATP = N(2)-formyl-N(1)-(5-phospho-beta-D-ribosyl)glycinamide + ADP + phosphate + H(+) [RHEA:24829]

Sub-pathway: 5-amino-1-(5-phospho-D-ribosyl)imidazole from N(2)-formyl-N(1)-(5-phospho-D-ribosyl)glycinamide
Step 1 of 2: phosphoribosylformylglycinamidine synthase (EC 6.3.5.3). Genes: purL (FLA105534_02638, A0A6J4GK63)
  N(2)-formyl-N(1)-(5-phospho-beta-D-ribosyl)glycinamide + L-glutamine + ATP + H2O = 2-formamido-N(1)-(5-O-phospho-beta-D-ribosyl)acetamidine + L-glutamate + ADP + phosphate + H(+) [RHEA:17129]
Step 2 of 2: phosphoribosylformylglycinamidine cyclo-ligase (EC 6.3.3.1). Genes: purM (FLA105534_01764, A0A6J4GHD9)
  2-formamido-N(1)-(5-O-phospho-beta-D-ribosyl)acetamidine + ATP = 5-amino-1-(5-phospho-beta-D-ribosyl)imidazole + ADP + phosphate + H(+) [RHEA:23032]

Sub-pathway: 5-amino-1-(5-phospho-D-ribosyl)imidazole-4-carboxylate from 5-amino-1-(5-phospho-D-ribosyl)imidazole (N5-CAIR route)
Step 1 of 2: 5-(carboxyamino)imidazole ribonucleotide synthase (EC 6.3.4.18). Genes: purK (FLA105534_03082, A0A6J4GQI6)
  5-amino-1-(5-phospho-beta-D-ribosyl)imidazole + hydrogencarbonate + ATP = 5-carboxyamino-1-(5-phospho-D-ribosyl)imidazole + ADP + phosphate + 2 H(+) [RHEA:19317]
Step 2 of 2: 5-(carboxyamino)imidazole ribonucleotide mutase (EC 5.4.99.18). Genes: purE (FLA105534_03083, A0A6J4GRX8)
  5-carboxyamino-1-(5-phospho-D-ribosyl)imidazole + H(+) = 5-amino-1-(5-phospho-D-ribosyl)imidazole-4-carboxylate [RHEA:13193]

Sub-pathway: 5-amino-1-(5-phospho-D-ribosyl)imidazole-4-carboxamide from 5-amino-1-(5-phospho-D-ribosyl)imidazole-4-carboxylate
Step 1 of 2: phosphoribosylaminoimidazolesuccinocarboxamide synthase (EC 6.3.2.6). Genes: purC (FLA105534_04508, A0A6J4GWI3)
  5-amino-1-(5-phospho-D-ribosyl)imidazole-4-carboxylate + L-aspartate + ATP = (2S)-2-[5-amino-1-(5-phospho-beta-D-ribosyl)imidazole-4-carboxamido]succinate + ADP + phosphate + 2 H(+) [RHEA:22628]
Step 2 of 2: adenylosuccinate lyase (EC 4.3.2.2). Genes: purB (FLA105534_01993, A0A6J4GH03)
  N(6)-(1,2-dicarboxyethyl)-AMP = fumarate + AMP [RHEA:16853]
  (2S)-2-[5-amino-1-(5-phospho-beta-D-ribosyl)imidazole-4-carboxamido]succinate = 5-amino-1-(5-phospho-beta-D-ribosyl)imidazole-4-carboxamide + fumarate [RHEA:23920]

Sub-pathway: formate from 10-formyl-5,6,7,8-tetrahydrofolate
Step 1 of 1: formyltetrahydrofolate deformylase (EC 3.5.1.10). Genes: purU (FLA105534_02338, A0A6J4GI43)
  (6R)-10-formyltetrahydrofolate + H2O = (6S)-5,6,7,8-tetrahydrofolate + formate + H(+) [RHEA:19833]
